Photobacterium_phosphoreum_S20_bc16_testmultiplegenomes (TheMEMOLab/SalmonMicrobialGenomeAtlas_SMGA): Pentose and glucuronate interconversions
Organism: Photobacterium phosphoreum
6 reactions and 9 genes.

reaction | equation | compartment | EC | gene rule | PMID
A5PISO: arabinose-5-phosphate isomerase | D-ribulose 5-phosphate(2-) <=> D-Arabinose 5-phosphate | cytosol | 5.3.1.13 | Photobacterium_phosphoreum_S20_bc16__testmultiplegenomes.RAST.CDS.2117 or Photobacterium_phosphoreum_S20_bc16__testmultiplegenomes.RAST.CDS.2540 or Photobacterium_phosphoreum_S20_bc16__testmultiplegenomes.RAST.CDS.2539 | -
DDGLK: 2-dehydro-3-deoxygluconokinase | 2-Dehydro-3-deoxy-D-gluconate + ATP => 2-Dehydro-3-deoxy-D-gluconate 6-phosphate + ADP + proton | cytosol | 2.7.1.178, 2.7.1.45 | Photobacterium_phosphoreum_S20_bc16__testmultiplegenomes.RAST.CDS.3771 or Photobacterium_phosphoreum_S20_bc16__testmultiplegenomes.RAST.CDS.2842 | -
DGC3D2: 2-deoxy-D-gluconate 3-dehydrogenase | 2-Dehydro-3-deoxy-D-gluconate + Nicotinamide adenine dinucleotide <=> 2,5-Diketo-3-deoxy-D-gluconate + proton + Nicotinamide adenine dinucleotide - reduced | cytosol | - | Photobacterium_phosphoreum_S20_bc16__testmultiplegenomes.RAST.CDS.3960 | -
DOGDH: 2-deoxy-D-gluconate 3-dehydrogenase | 2-Deoxy-D-gluconate + Nicotinamide adenine dinucleotide <=> 3-Dehydro-2-deoxy-D-gluconate + proton + Nicotinamide adenine dinucleotide - reduced | cytosol | - | Photobacterium_phosphoreum_S20_bc16__testmultiplegenomes.RAST.CDS.3960 | -
PRKIN: ATP:D-ribulose-5-phosphate 1-phosphotransferase | ATP + D-ribulose 5-phosphate(2-) <=> ADP + proton + D-Ribulose 1,5-bisphosphate | cytosol | - | Photobacterium_phosphoreum_S20_bc16__testmultiplegenomes.RAST.CDS.2022 | -
UDPGDr: UDPglucoseNAD+ oxidoreductase | Water + 2 Nicotinamide adenine dinucleotide + UDPglucose <=> 3 proton + 2 Nicotinamide adenine dinucleotide - reduced + UDP-D-glucuronate | cytosol | - | Photobacterium_phosphoreum_S20_bc16__testmultiplegenomes.RAST.CDS.1059 or Photobacterium_phosphoreum_S20_bc16__testmultiplegenomes.RAST.CDS.2576 | -